L-methionine biosynthesis via salvage pathway in Vibrio ouci

Class: Amino-acid biosynthesis. Proteins placed by automatic annotation (unreviewed entries).

Sub-pathway: S-methyl-5-thio-alpha-D-ribose 1-phosphate from S-methyl-5'-thioadenosine (hydrolase route)
Step 1 of 2: adenosylhomocysteine nucleosidase (EC 3.2.2.9); methylthioadenosine nucleosidase (EC 3.2.2.16). Genes: mtnN (ELS82_10450, A0A4Y8WFP2)
  S-methyl-5'-thioadenosine + H2O = 5-(methylsulfanyl)-D-ribose + adenine [RHEA:13617]
  S-adenosyl-L-homocysteine + H2O = S-(5-deoxy-D-ribos-5-yl)-L-homocysteine + adenine [RHEA:17805]
  5'-deoxyadenosine + H2O = 5-deoxy-D-ribose + adenine [RHEA:29859]
